MapMan bin: Cellular respiration > oxidative phosphorylation > cytochrome c reductase complex > component QCR7
Species: Actinidia chinensis
Database: MapMan bin assignment (PLAZA 5.0)
Identifier: 2.4.3.6
Parent bin: Cellular respiration > oxidative phosphorylation > cytochrome c reductase complex

Genes assigned to this bin (3):
- Actinidia14624
- Actinidia15690
- Actinidia13260
